Mouse-GEM: Cholesterol metabolism
Organism: Mus musculus
53 reactions and 31 genes.

- H+ + NADPH + 5alpha-cholesta-8,24-dien-3-one => NADP+ + zymosterol in the endoplasmic reticulum. C-3 Sterol Keto Reductase (Zymosterol) (EC 1.1.1.270), encoded by Hsd17b7. PMID 12829805.
- zymosterol => 5alpha-cholesta-7,24-dien-3beta-ol in the endoplasmic reticulum. 3-Beta-Hydroxysteroid-Delta (8), Delta (7)-Isomerase (EC 5.3.3.5), encoded by Ebp. PMID 10391219.
- 5alpha-cholesta-7,24-dien-3beta-ol + H+ + NADPH + O2 => 7-dehydrodesmosterol + 2 H2O + NADP+ in the endoplasmic reticulum. Lathosterol Oxidase (EC 1.14.19.20), encoded by Sc5d. PMID 10344195.
- 7-dehydrodesmosterol + H+ + NADPH => desmosterol + NADP+ in the endoplasmic reticulum. 7-Dehydrocholesterol Reductase (EC 1.3.1.21), encoded by Dhcr7. PMID 9465114.
- desmosterol + FADH2 => cholesterol + FAD in the endoplasmic reticulum. 24-Dehydrocholesterol Reductase [Precursor] (EC 2.3.1.42), encoded by Dhcr24. PMID 17984220, 19520779, 19520780.
- desmosterol + H+ + NADPH => cholesterol + NADP+ in the endoplasmic reticulum. Desmosterol Reductase (EC 1.3.1.72), encoded by Dhcr24. PMID 17015489, 18216769, 6833883, 11229876.
- lathosterol + NADP+ <=> 5alpha-cholesta-7,24-dien-3beta-ol + H+ + NADPH in the endoplasmic reticulum. Lanosterol D24-Reductase (EC 1.3.1.72), encoded by Dhcr24. PMID 7946524.
- H+ + NADPH + zymosterol <=> cholestenol + NADP+ in the endoplasmic reticulum. Delta24-Sterol Reductase (EC 1.3.1.72), encoded by Dhcr24. PMID 12162789, 9291139, 9638657.
- lathosterol <=> cholestenol in the endoplasmic reticulum. 5Alpha-Cholest-7-En-3Beta-Ol Delta7-Delta8-Isomerase (EC 5.3.3.5), encoded by Ebp. PMID 10391219, 12133002, 4475632, 5810070.
- acetoacetyl-CoA + acetyl-CoA + H2O => CoA + H+ + HMG-CoA in the cytosol. 3-hydroxy-3-methylglutaryl-CoA synthase (acetoacetyl-CoA) (EC 2.3.3.10), encoded by Hmgcs1. PMID 7913309, 11087424, 11108725, 1358203, 7893153.
- 2 H+ + HMG-CoA + 2 NADPH => (R)-mevalonate + CoA + 2 NADP+ in the endoplasmic reticulum. hydroxymethylglutaryl-CoA reductase (Ir) (EC 1.1.1.88), encoded by Hmgcr. PMID 2991281.
- HMG-CoA => acetoacetate + acetyl-CoA in the peroxisome. hydroxymethylglutaryl-CoA lyase (EC 4.1.3.4), encoded by Hmgcl. PMID 11111079.
- acetoacetyl-CoA + CoA <=> 2 acetyl-CoA in the peroxisome. acetyl-CoA:acetyl-CoA C-acetyltransferase (EC 2.3.1.9), encoded by Acat2 or Acat3. PMID 10064897, 10806397, 1121274, 11330060, 15733928, 1679347, 16927236, 17236799, 1735445, 1979337, 3194209, 6131897, 6378901, 7911016, 8241273.
- (R)-5-diphosphomevalonate + ATP => ADP + CO2 + isopentenyl-pPP + Pi in the cytosol. ATP:(R)-5-diphosphomevalonate carboxy-lyase (adding ATP (EC 4.1.1.33), encoded by Mvd. PMID 8626466, 11108725, 12121718, 12520181, 12736493, 12913254, 14972328, 15467276, 17180682, 9375384.
- dimethylallyl-PP + isopentenyl-pPP => geranyl-PP + PPi in the cytosol. Dimethylallyl-diphosphate:isopentenyl-diphosphate dimethylallyltranstransferase (EC 2.5.1.1, 2.5.1.10, 2.5.1.29), encoded by Ggps1 or Fdps. PMID 10026212, 9741684, 16684881, 11108725, 12121718, 17180682, 7295734, 8119922, 8188698.
- geranyl-PP + isopentenyl-pPP => farnesyl-PP + PPi in the cytosol. Geranyl-diphosphate:isopentenyl-diphosphate geranyltrans-transferase (EC 2.5.1.1, 2.5.1.10, 2.5.1.29), encoded by Ggps1 or Fdps. PMID 10026212, 9741684, 16684881, 11108725, 12121718, 17180682, 7295734, 8119922, 8188698.
- farnesyl-PP + isopentenyl-pPP => PPi + 2-Trans,6-Trans,10-Trans-Geranylgeranyl Diphosphate in the cytosol. Farnesyltranstransferase (EC 2.5.1.29), encoded by Ggps1. PMID 17477828, 17477829.
- 2 H+ + lanosterol + 3 NADPH + 3 O2 => 4,4-dimethyl-5alpha-cholesta-8,14,24-trien-3beta-ol + formate + 4 H2O + 3 NADP+ in the cytosol. Cytochrome P450 Lanosterol 14-Alpha-Demethylase (NADP) (EC 1.14.14.1), encoded by Cyp4f14. PMID 10405341.
- H+ + lathosterol + NADPH + O2 => 2 H2O + NADP+ + provitamin D3 in the endoplasmic reticulum. Lathosterol Oxidase (EC 1.14.19.20), encoded by Sc5d or Cyp7a1. PMID 10344195.
- H+ + NADPH + provitamin D3 => cholesterol + NADP+ in the endoplasmic reticulum. 7-Dehydrocholesterol Reductase (EC 1.3.1.21), encoded by Dhcr7. PMID 15670717.
- H+ + NADH + O2 + provitamin D3 => 27alpha-hydroxy-7-dehydrocholesterol + H2O + NAD+ in the cytosol. cytochrome P450 (provitamin D3) (EC 1.14.15.15), encoded by Cyp27a1. PMID 11254748, 12581873.
- H+ + NADPH + zymosterol => cholestenol + NADP+ in the cytosol. 24-dehydrocholesterol reductase (zymosterol) (EC 1.3.1.72), encoded by Dhcr24. PMID 12162789, 9291139, 9638657.
- HMG-CoA => acetoacetate + acetyl-CoA in the mitochondria. (S)-3-hydroxy-3-methylglutaryl-CoA acetoacetate-lyase (acetyl-CoA-forming) (EC 4.1.3.4), encoded by Hmgcl or Hmgcll1. PMID 8440722, 164460.
- acetoacetate + ATP + CoA => acetoacetyl-CoA + AMP + PPi in the mitochondria. Acetoacetate:CoA ligase (AMP-forming) (EC 6.2.1.16), encoded by Aacs. PMID 4073493.
- 2 farnesyl-PP + H+ + NADPH => NADP+ + 2 PPi + squalene in the endoplasmic reticulum. Squalene Synthase (EC 2.5.1.21), encoded by Fdft1. PMID 1318747.
- H+ + NADPH + O2 + squalene => H2O + NADP+ + squalene 2,3-oxide in the endoplasmic reticulum. Squalene Epoxidase, Endoplasmic Reticular (NADP) (EC 1.14.14.17), encoded by Sqle. PMID 1964954.
- squalene 2,3-oxide => lanosterol in the endoplasmic reticulum. Lanosterol Synthase (EC 5.4.99.7), encoded by Lss. PMID 17925399, 17925400, 18830876, 18830877.
- 2 H+ + lanosterol + 3 NADPH + 3 O2 => 4,4-dimethyl-5alpha-cholesta-8,14,24-trien-3beta-ol + formate + 4 H2O + 3 NADP+ in the endoplasmic reticulum. Lanosterol, NADPH:Oxygen Oxidoreductase (14-Methyl Cleaving) (EC 1.14.14.154), encoded by Cyp51. PMID 11969204, 7946524.
- 4,4-dimethyl-5alpha-cholesta-8,14,24-trien-3beta-ol + H+ + NADPH => 14-demethyllanosterol + NADP+ in the endoplasmic reticulum. C-14 Sterol Reductase (EC 1.3.1.70), encoded by Tm7sf2. PMID 11969204, 16784888, 7946524.
- 14-demethyllanosterol + 3 H+ + 3 NADPH + 3 O2 => 4alpha-carboxy-4beta-methyl-5alpha-cholesta-8,24-dien-3beta-ol + 4 H2O + 3 NADP+ in the endoplasmic reticulum. C-4 Sterol Methyl Oxidase (4, 4-Dimethylzymosterol) (EC 1.14.18.9), encoded by Msmo1.
- 4alpha-carboxy-4beta-methyl-5alpha-cholesta-8,24-dien-3beta-ol + NADP+ => 3-keto-4-methylzymosterol + CO2 + H+ + NADPH in the endoplasmic reticulum. C-3 Sterol Dehydrogenase (4-Methylzymosterol) (EC 1.1.1.170), encoded by Nsdhl. PMID 10710235, 14506130.
- 3-keto-4-methylzymosterol + H+ + NADPH <=> 4alpha-methylzymosterol + NADP+ in the endoplasmic reticulum. Hydroxysteroid (17-Beta) Dehydrogenase 7 (EC 1.1.1.270), encoded by Hsd17b7. PMID 10544267, 12732193, 12829805.
- 4alpha-carboxy-4beta-methyl-5alpha-cholesta-8,24-dien-3beta-ol + NAD+ => 3-keto-4-methylzymosterol + CO2 + H+ + NADH in the endoplasmic reticulum. C-3 Sterol Dehydrogenase (4-Methylzymosterol) (EC 1.1.1.170), encoded by Nsdhl. PMID 12829805.
- 2 farnesyl-PP => PPi + presqualene-PP in the endoplasmic reticulum. Farnesyl-Diphosphate:Farnesyl-Diphosphate Farnesyltransferase (EC 2.5.1.21), encoded by Fdft1. PMID 11108725, 1527001, 17180682, 7864626, 8509416.
- H+ + NADPH + presqualene-PP => NADP+ + PPi + squalene in the endoplasmic reticulum. Presqualene Diphosphate:Farnesyl-Diphosphate Farnesyltransferase (EC 2.5.1.21), encoded by Fdft1. PMID 10449533, 1527001, 7864626, 8509416.
- 7-dehydrodesmosterol + H+ + NADPH <=> desmosterol + NADP+ in the nucleus. 7-Dehydrocholesterol Reductase (EC 1.3.1.21), encoded by Dhcr7. PMID 11111101.
- desmosterol + H+ + NADPH <=> cholesterol + NADP+ in the nucleus. 3-hydroxyacyl-CoA dehydrogenase (desmosterol) (EC 1.1.1.35), no gene assigned. PMID 11111101.
- H+ + NADPH + 4,4-dimethyl-5alpha-cholesta-8,14-dien-3beta-ol <=> 4,4-dimethyl-5alpha-cholesta-8-en-3-beta-ol + NADP+ in the endoplasmic reticulum. Delta14-Sterol Reductase (EC 1.3.1.70), encoded by Tm7sf2. PMID 11111101.
- 3 24,25-dihydrolanosterol + CO2 <=> 2 H2O + 3 4,4-dimethyl-5alpha-cholesta-8,14-dien-3beta-ol + 4 One Carbon Unit in the cytosol. 24,25-dihydrolanosterol to 4,4-Dimethylcholesta-8(9),14-Dien-3Beta-Ol conversion, no gene assigned. PMID 11111101.
- CO2 + 3 lanosterol => 3 4,4-dimethyl-5alpha-cholesta-8,14,24-trien-3beta-ol + 2 H2O + 4 One Carbon Unit in the cytosol. lanosterol to 4,4-dimethyl-5alpha-cholesta-8,14,24-trien-3beta-ol conversion, no gene assigned. PMID 11111101.
- 2 H+ + HMG-CoA + 2 NADPH => (R)-mevalonate + CoA + 2 NADP+ in the peroxisome. (R)-Mevalonate:NADP+ oxidoreductase (CoA acylating) (EC 1.1.1.34), encoded by Hmgcr. PMID 10698924, 11108725, 12454262, 3745272, 3883347.
- (R)-mevalonate + ATP => (R)-5-phosphomevalonate + ADP + H+ in the peroxisome. Mevalonate Kinase (ATP) (EC 2.7.1.36), encoded by Mvk. PMID 11111079.
- (R)-5-phosphomevalonate + ATP => (R)-5-diphosphomevalonate + ADP in the peroxisome. Phosphomevalonate Kinase (EC 2.7.4.2), encoded by Pmvk. PMID 11111079.
- (R)-5-diphosphomevalonate + ATP => ADP + CO2 + isopentenyl-pPP + Pi in the peroxisome. Diphosphomevalonate Decarboxylase (EC 4.1.1.33), encoded by Mvd. PMID 8188698.
- dimethylallyl-PP + isopentenyl-pPP => geranyl-PP + PPi in the peroxisome. Dimethylallyltranstransferase (EC 2.5.1.1), encoded by Fdps. PMID 8188698.
- geranyl-PP + isopentenyl-pPP => farnesyl-PP + PPi in the peroxisome. Geranyltranstransferase (EC 2.5.1.10), encoded by Fdps. PMID 8188698.
- isopentenyl-pPP <=> dimethylallyl-PP in the peroxisome. Isopentenyl-Diphosphate D-Isomerase (EC 5.3.3.2), encoded by Idi1 or Idi2. PMID 11111079.
- H2O + 1-Gamma-Linolenoyl-Cholesterol, Cholesterol-Ester (18:3, Delta 6, 9, 12) => cholesterol + gamma-linolenate + H+ in the lysosome. sterol esterase (EC 3.1.1.13), encoded by Lipa or Cel. PMID 377822.
- H2O + 1-Linoleoyl-Cholesterol, Cholesterol-Ester (18:2, Delta 9, 12) => cholesterol + H+ + linoleate in the lysosome. Hydrolysis of 1-Linoleoyl-Cholesterol, Cholesterol-Ester (18:2, Delta 9, 12) (EC 3.1.1.13), encoded by Lipa or Cel. PMID 377822.
- H2O + 1-Vaccenoyl-Cholesterol, Cholesterol-Ester (18:1, Delta 11) => cholesterol + cis-vaccenic acid + H+ in the lysosome. Hydrolysis of 1-Vaccenoyl-Cholesterol, Cholesterol-Ester (18:1, Delta 11) (EC 3.1.1.13), encoded by Lipa or Cel. PMID 377822.
- H2O + Cholesteryl Arachidonate, Cholesterol-Ester (20:4, Delta 5,8,11,14) => arachidonate + cholesterol + H+ in the lysosome. sterol esterase (Cholesteryl Arachidonate) (EC 3.1.1.13), encoded by Lipa or Cel. PMID 377822.
- H2O + Cholesteryl Docosahexanoate, Cholesterol-Ester (22:6, Delta 4,7,10,13,16,19) => cholesterol + DHA + H+ in the lysosome. sterol esterase (EC 3.1.1.13), encoded by Lipa or Cel. PMID 377822.
- (R)-mevalonate + H+ <=> H2O + Mevalonate-Lactone in the cytosol. mevalonate lactonisation, no gene assigned. PMID 11522061.

Genes: Tm7sf2, Nsdhl, Hsd17b7, Msmo1, Dhcr24, Dhcr7, Fdps, Mvd, Ebp, Hmgcs1, Hmgcr, Hmgcl, Ggps1, Idi1, Idi2, Cyp4f14, Lss, Sc5d, Cyp7a1, Mvk, Cyp27a1, Aacs, Hmgcll1, Pmvk, Sqle, Fdft1, Cyp51, Acat2, Acat3, Lipa, Cel